Pathway: Tyrosine metabolism - Pseudogulbenkiania sp. NH8B
KEGG pathway pse00350
Organism: Pseudogulbenkiania sp. NH8B (Prokaryotes > Bacteria > Betaproteobacteria > Pseudogulbenkiania)
Genes are placed on KEGG's reference pathway by orthology. The organism may not use every step.
Class: Metabolism > Amino acid metabolism

## Tyrosine degradation, tyrosine => homogentisate (module M00044, complete in this genome)
(1) L-Tyrosine <=> 3-(4-Hydroxyphenyl)pyruvate. L-Tyrosine + 2-Oxoglutarate <=> 3-(4-Hydroxyphenyl)pyruvate + L-Glutamate (R00734, EC 2.6.1.57, 2.6.1.9). Catalysed by histidinol-phosphate aminotransferase: NH8B_3762, NH8B_3832, NH8B_4017; aromatic-amino-acid transaminase: NH8B_1478, NH8B_2658.
(2) 3-(4-Hydroxyphenyl)pyruvate => Homogentisate. 3-(4-Hydroxyphenyl)pyruvate + Oxygen <=> Homogentisate + CO2 (R02521, EC 1.13.11.27). Catalysed by 4-hydroxyphenylpyruvate dioxygenase: NH8B_0638, NH8B_2536.
(3) Homogentisate => 4-Maleylacetoacetate. Homogentisate + Oxygen <=> 4-Maleylacetoacetate (R02519, EC 1.13.11.5). Catalysed by homogentisate 1,2-dioxygenase: NH8B_0639.
(4) 4-Maleylacetoacetate <=> 4-Fumarylacetoacetate (R03181, EC 5.2.1.2). Catalysed by maleylacetoacetate isomerase: NH8B_0641.
(5) 4-Fumarylacetoacetate => Acetoacetate + Fumarate. Acetoacetate + Fumarate <=> 4-Fumarylacetoacetate + H2O (R01364, EC 3.7.1.2). Catalysed by fumarylacetoacetate (FAA) hydrolase: NH8B_0640.

## Further reactions
- 5-Carboxymethyl-2-hydroxymuconate <=> 5-Carboxy-2-oxohept-3-enedioate (R04379, EC 5.3.3.10). Catalysed by 5-carboxymethyl-2-hydroxymuconate isomerase: NH8B_0311.
- 3,4-Dihydroxyphenylacetaldehyde => 3,4-Dihydroxyphenylacetate. 3,4-Dihydroxyphenylacetaldehyde + NAD+ + H2O <=> 3,4-Dihydroxyphenylacetate + NADH + H+ (R03300, EC 1.2.1.39). Catalysed by phenylacetaldehyde dehydrogenase: NH8B_2194, NH8B_2202.
- 4-Hydroxyphenylacetaldehyde <=> 4-Hydroxyphenylacetate. 4-Hydroxyphenylacetaldehyde + NAD+ + H2O <=> 4-Hydroxyphenylacetate + NADH + H+ (R02695, EC 1.2.1.39). Catalysed by phenylacetaldehyde dehydrogenase: NH8B_2194, NH8B_2202.
- 2,5-Dihydroxybenzoate => Maleylpyruvate. 2,5-Dihydroxybenzoate + Oxygen <=> Maleylpyruvate (R02656, EC 1.13.11.4). Catalysed by gentisate 1,2-dioxygenase: NH8B_2048.
- Maleylpyruvate <=> 3-Fumarylpyruvate (R03868, EC 5.2.1.4). Catalysed by maleylpyruvate isomerase: NH8B_2046.
- 3-Fumarylpyruvate => Pyruvate + Fumarate. 3-Fumarylpyruvate + H2O <=> Fumarate + Pyruvate (R01085, EC 3.7.1.20). Catalysed by fumarylpyruvate hydrolase: NH8B_2045.
- Succinate semialdehyde => Succinate. Succinate semialdehyde + NAD+ + H2O <=> Succinate + NADH + H+ (R00713, EC 1.2.1.16). Catalysed by succinate-semialdehyde dehydrogenase / glutarate-semialdehyde dehydrogenase: NH8B_2538, NH8B_0449.
- Succinate semialdehyde => Succinate. Succinate semialdehyde + NADP+ + H2O <=> Succinate + NADPH + H+ (R00714, EC 1.2.1.16, 1.2.1.79). Catalysed by succinate-semialdehyde dehydrogenase / glutarate-semialdehyde dehydrogenase: NH8B_2538, NH8B_0449.
- (R)-3-(4-Hydroxyphenyl)lactate <=> 3-(4-Hydroxyphenyl)pyruvate. (R)-3-(4-Hydroxyphenyl)lactate + NAD+ <=> 3-(4-Hydroxyphenyl)pyruvate + NADH + H+ (R03337, EC 1.1.1.237). Catalysed by hydroxycarboxylate dehydrogenase B: NH8B_1101.
- (R)-3-(4-Hydroxyphenyl)lactate <=> 3-(4-Hydroxyphenyl)pyruvate. (R)-3-(4-Hydroxyphenyl)lactate + NADP+ <=> 3-(4-Hydroxyphenyl)pyruvate + NADPH + H+ (R03339, EC 1.1.1.237). Catalysed by hydroxycarboxylate dehydrogenase B: NH8B_1101.
- 3,4-Dihydroxyphenylethyleneglycol <=> 3,4-Dihydroxymandelaldehyde. 3,4-Dihydroxyphenylethyleneglycol + NAD+ <=> 3,4-Dihydroxymandelaldehyde + NADH + H+ (R04880, EC 1.1.1.1). Catalysed by S-(hydroxymethyl)glutathione dehydrogenase / alcohol dehydrogenase: NH8B_1367.

## Compounds on the reference map, across all species
Pyruvate; Succinate; L-Tyrosine; Fumarate; Phenol; Acetoacetate; Succinate semialdehyde; 3,4-Dihydroxy-L-phenylalanine; Tyramine; Hydroquinone; Homogentisate; L-Noradrenaline; 2,5-Dihydroxybenzoate; 4-Hydroxyphenylacetate; L-Adrenaline; 4-Coumarate; Dopaquinone; 4-Maleylacetoacetate; 3,5-Diiodo-L-tyrosine; 4-Fumarylacetoacetate; 3,4-Dihydroxyphenylacetate; 3-(4-Hydroxyphenyl)pyruvate; Maleic acid; L-Dopachrome; Thyroxine; Rosmarinate; Maleylpyruvate; N-Methyltyramine; Triiodothyronine; 3-Fumarylpyruvate; 3-Iodo-L-tyrosine; 2-Oxohept-3-enedioate; 4-Chlorophenylacetate; Dopamine; 4-Hydroxyphenylacetaldehyde; (R)-3-(4-Hydroxyphenyl)lactate; 3,4-Dihydroxyphenylacetaldehyde; 3-(3,4-Dihydroxyphenyl)pyruvate; 5-Carboxy-2-oxohept-3-enedioate; 5,6-Dihydroxyindole-2-carboxylate; 5-Carboxymethyl-2-hydroxymuconate; 3-Amino-3-(4-hydroxyphenyl)propanoate; 2-Hydroxy-5-carboxymethylmuconate semialdehyde; 4-(L-Alanin-3-yl)-2-hydroxy-cis,cis-muconate 6-semialdehyde; 5-(L-Alanin-3-yl)-2-hydroxy-cis,cis-muconate 6-semialdehyde; 4-Hydroxyphenylacetyl-CoA; 2-Hydroxy-3-(4-hydroxyphenyl)propenoate; 3,4-Dihydroxyphenylethyleneglycol; 3,4-Dihydroxymandelaldehyde; 5,6-Dihydroxyindole; Indole-5,6-quinone; 3,4-Dihydroxymandelate; 3-Methoxy-4-hydroxyphenylacetaldehyde; Homovanillate; 3-Methoxy-4-hydroxyphenylglycolaldehyde; 3-Methoxy-4-hydroxymandelate; Gentisate aldehyde; 3-Methoxytyramine; L-Metanephrine; L-Normetanephrine; 3-Hydroxyphenylacetate; 3-Methoxy-4-hydroxyphenylethyleneglycol; 4-Hydroxyphenylacetylglutamic acid; p-Hydroxyphenylacetylglycine; 2-Hydroxyhepta-2,4-dienedioate; 2-Carboxy-2,3-dihydro-5,6-dihydroxyindole; 4-Hydroxyphenylethanol; Salidroside; Stizolobate; Stizolobinate; Hordenine; 2,4-Dihydroxyhept-2-enedioate; 3,4-Dihydroxyphenylpropanoate; Cysteinyldopa; Phaeomelanin; Eumelanin; 5,6-Indolequinone-2-carboxylic acid; (R)-3-(3,4-Dihydroxyphenyl)lactate

## Modules complete in this genome
- Tyrosine degradation, tyrosine => homogentisate (M00044)

## Related pathways
- Citrate cycle (TCA cycle); Phenylalanine metabolism; Phenylalanine, tyrosine and tryptophan biosynthesis; Pyruvate metabolism; Dioxin degradation; Butanoate metabolism
